# Sulfur relay system - Candidatus Sarcina troglodytae
KEGG pathway sarj04122
Organism: Candidatus Sarcina troglodytae (Prokaryotes > Bacteria > Clostridia > Sarcina)
The steps and any description are KEGG's general ones. This genome's genes are matched to them by orthology.
Class: Genetic Information Processing > Folding, sorting and degradation

Ubiquitin and ubiquitin-like proteins (Ubls) are signalling messengers that control many cellular functions, such as cell proliferation, apoptosis, and DNA repair. It is suggested that Ub-protein modification evolved from prokaryotic sulfurtransfer systems. Molybdenum cofactor (Moco) and thiamin are sulfur-containing cofactors whose biosynthesis includes a key sulfur transfer step that uses unique sulfur carrier proteins, MoaD and ThiS. Ubiquitin, MoaD, and ThiS are all structurally related proteins whose C-termini are activated through adenylation by homologous E1-like enzymes. s2T biosynthesis may share similar chemistry with Moco and thiamin synthesis. In Saccharomyces cerevisiae, Urm1 and Uba4 function as part of a ubl protein conjugation system, though they have sequence homology to bacterial sulfur-transfer enzymes and the ability to function in sulfur transfer.

## Interactions and regulation (reference wiring, genes placed by orthology)
- Key: -> activation, -| inhibition, => induced expression, =| repressed expression, --- binding, -+- dissociation, ..> indirect effect, -/- lost interaction, ... state change.
- nifS/HH195_06505 [iscS] -> thiI
- thiI --- thiF
- thiS -> thiF

## Genes
- HH195_06505: cysteine desulfurase [K04487; EC 2.8.1.7]
- nifS (HH195_07210): cysteine desulfurase NifS [K04487; EC 2.8.1.7]
- mnmA (HH195_07200): tRNA 2-thiouridine(34) synthase MnmA [K00566; EC 2.8.1.13]
- moaA (HH195_05545): GTP 3',8-cyclase MoaA [K03639; EC 4.1.99.22]
- moaC (HH195_10445): cyclic pyranopterin monophosphate synthase MoaC [K03637; EC 4.6.1.17]
- HH195_10455: MogA/MoaB family molybdenum cofactor biosynthesis protein [K03831; EC 2.7.7.75]
- thiI (HH195_06500): tRNA 4-thiouridine(8) synthase ThiI [K03151; EC 2.8.1.4]
- thiS (HH195_05680): sulfur carrier protein ThiS [K03154]
- thiF (HH195_05675): sulfur carrier protein ThiS adenylyltransferase ThiF [K03148; EC 2.7.7.73]
